A KEGG organism pathway
Organism: Ligilactobacillus salivarius CECT 5713 (Prokaryotes > Bacteria > Bacilli > Ligilactobacillus)
Derived from the reference map by orthology, which does not show that the pathway is active here.

Reactions:
5-Oxopentanoate <=> Glutarate. 5-Oxopentanoate + NAD+ + H2O <=> Glutarate + NADH + H+ (R02401, EC 1.2.1.20). Catalysed by succinate-semialdehyde dehydrogenase / glutarate-semialdehyde dehydrogenase: HN6_01080.
Enzyme N6-(dihydrolipoyl)lysine => Enzyme N6-(lipoyl)lysine. Enzyme N6-(dihydrolipoyl)lysine + NAD+ <=> Enzyme N6-(lipoyl)lysine + NADH + H+ (R07618, EC 1.8.1.4). Catalysed by dihydrolipoyl dehydrogenase: lpd (HN6_00133).
D-Lysine <=> 6-Amino-2-oxohexanoate. D-Lysine + 2-Oxo acid <=> 6-Amino-2-oxohexanoate + D-Amino acid (R02851, EC 2.6.1.21). Catalysed by D-alanine transaminase: HN6_01394.

Compounds on the reference map, across all species:
Acetyl-CoA; 2-Oxoglutarate; Glycine; Succinate; L-Lysine; Thiamin diphosphate; Butanoyl-CoA; Acetoacetate; 2-Oxoadipate; Acetoacetyl-CoA; L-Pipecolate; 5-Aminopentanoate; N6-(L-1,3-Dicarboxypropyl)-L-lysine; (S)-2,3,4,5-Tetrahydropyridine-2-carboxylate; Carnitine; Glutarate; Glutaryl-CoA; D-Lysine; Crotonoyl-CoA; L-2-Aminoadipate; 5-Aminopentanamide; (R)-2-Hydroxyglutarate; (3S)-3,6-Diaminohexanoate; (S)-3-Hydroxybutanoyl-CoA; 4-Trimethylammoniobutanal; 4-Trimethylammoniobutanoate; (3S,5S)-3,5-Diaminohexanoate; Procollagen 5-hydroxy-L-lysine; (3S)-3-Hydroxy-N6,N6,N6-trimethyl-L-lysine; Cadaverine; Protein lysine; N6-Acetyl-L-lysine; 5-Acetamidopentanoate; (S)-2-Hydroxyglutarate; 6-Amino-2-oxohexanoate; 5-Oxopentanoate; 5-Phosphooxy-L-lysine; (S)-5-Amino-3-oxohexanoic acid; N6,N6,N6-Trimethyl-L-lysine; D-Lysopine; L-2-Aminoadipate 6-semialdehyde; Delta1-Piperideine-2-carboxylate; 5-(D-Galactosyloxy)-L-lysine-procollagen; (2R,5S)-2,5-Diaminohexanoate; L-3-Aminobutyryl-CoA; Protein N6-methyl-L-lysine; Protein N6,N6-dimethyl-L-lysine; Protein N6,N6,N6-trimethyl-L-lysine; 6-Acetamido-2-oxohexanoate; 2-Amino-5-oxohexanoate; [Dihydrolipoyllysine-residue succinyltransferase] S-glutaryldihydrolipoyllysine; 5-Aminopentanal; Enzyme N6-(lipoyl)lysine; Enzyme N6-(dihydrolipoyl)lysine; L-Hydroxylysine; 4-Carboxy-1-hydroxybutyryl-ThPP

Name of this pathway: Lysine degradation - Ligilactobacillus salivarius CECT 5713
KEGG pathway lsi00310
Class: Metabolism > Amino acid metabolism

Related pathways:
Citrate cycle (TCA cycle); Lysine biosynthesis; Biotin metabolism
